Organism: Shouchella lehensis G1. Proteins placed by automatic annotation (unreviewed entries).

Sub-pathway: L-homoserine from L-aspartate
Step 1 of 3: aspartate kinase (EC 2.7.2.4). Genes: BleG1_1573 (A0A060LSC4), BleG1_2202 (A0A060LYC4)
  L-aspartate + ATP = 4-phospho-L-aspartate + ADP [RHEA:23776]
Step 2 of 3: aspartate-semialdehyde dehydrogenase (EC 1.2.1.11). Genes: asd (BleG1_2203, A0A060LU71)
  L-aspartate 4-semialdehyde + phosphate + NADP(+) = 4-phospho-L-aspartate + NADPH + H(+) [RHEA:24284]
Step 3 of 3: homoserine dehydrogenase (EC 1.1.1.3). Genes: BleG1_1393 (A0A060LRU4), BleG1_4017 (A0A060LZ73)
  L-homoserine + NADP(+) = L-aspartate 4-semialdehyde + NADPH + H(+) [RHEA:15761]

Sub-pathway: L-methionine from L-homocysteine (MetE route)
Step 1 of 1: 5-methyltetrahydropteroyltriglutamate--homocysteine S-methyltransferase (EC 2.1.1.14). Genes: metE (BleG1_1271, A0A060M1A1)
  5-methyltetrahydropteroyltri-L-glutamate + L-homocysteine = tetrahydropteroyltri-L-glutamate + L-methionine [RHEA:21196]

Sub-pathway: L-methionine from L-homocysteine (MetH route)
Step 1 of 1: methionine synthase (EC 2.1.1.13). Genes: BleG1_2051 (A0A060M3H9)
  (6S)-5-methyl-5,6,7,8-tetrahydrofolate + L-homocysteine = (6S)-5,6,7,8-tetrahydrofolate + L-methionine [RHEA:11172]

Sub-pathway: O-acetyl-L-homoserine from L-homoserine
Step 1 of 1: homoserine O-acetyltransferase (EC 2.3.1.31). Genes: metAA (BleG1_2140, A0A060M2D2)
  L-homoserine + acetyl-CoA = O-acetyl-L-homoserine + CoA [RHEA:13701]

Pathway: L-methionine biosynthesis via de novo pathway (amino-acid biosynthesis) in Shouchella lehensis G1.
